alpha-Linolenic acid metabolism - Erwinia amylovora ATCC 49946
KEGG pathway eay00592
Organism: Erwinia amylovora ATCC 49946 (Prokaryotes > Bacteria > Enterobacteria > Erwinia)
The steps and any description are KEGG's general ones. This genome's genes are matched to them by orthology.
Class: Metabolism > Lipid metabolism

## Reactions
  3-Oxo-OPC8-CoA => OPC6-CoA. OPC6-CoA + Acetyl-CoA <=> CoA + 3-Oxo-OPC8-CoA (R07891, EC 2.3.1.16). Catalysed by acetyl-CoA acyltransferase: fadA (EAM_0212), fadI (EAM_2347).
  3-Oxo-OPC6-CoA => OPC4-CoA. OPC4-CoA + Acetyl-CoA <=> CoA + 3-Oxo-OPC6-CoA (R07895, EC 2.3.1.16). Catalysed by acetyl-CoA acyltransferase: fadA, fadI.
  3-Oxo-OPC4-CoA => (+)-7-Isojasmonic acid CoA. (+)-7-Isojasmonic acid CoA + Acetyl-CoA <=> CoA + 3-Oxo-OPC4-CoA (R07899, EC 2.3.1.16). Catalysed by acetyl-CoA acyltransferase: fadA, fadI.
  Phosphatidylcholine => (9Z,12Z,15Z)-Octadecatrienoic acid. Phosphatidylcholine + H2O <=> 1-Acyl-sn-glycero-3-phosphocholine + (9Z,12Z,15Z)-Octadecatrienoic acid (R07859, EC 3.1.1.4). Catalysed by phospholipase A1/A2: pldA (EAM_0190).
  Phosphatidylcholine => (9Z,12Z,15Z)-Octadecatrienoic acid. Phosphatidylcholine + H2O <=> 2-Acyl-sn-glycero-3-phosphocholine + (9Z,12Z,15Z)-Octadecatrienoic acid (R07860, EC 3.1.1.32). Catalysed by phospholipase A1/A2: pldA.

## Compounds on the reference map, across all species
Phosphatidylcholine; (9S,13S,15Z)-12-Oxophyto-10,15-dienoate; (9Z,15Z)-(13S)-12,13-Epoxyoctadeca-9,11,15-trienoic acid; (9S,13S,15Z)-12-Oxo-10,11-dihydrophyto-15-enoate; 13(S)-HPOT; (9Z,12Z,15Z)-Octadecatrienoic acid; (-)-Jasmonic acid; 3-Hexenol; Methyl jasmonate; Stearidonic acid; Traumatic acid; Traumatin; 3-Hexenal; 12-Oxo-9(Z)-dodecenoic acid; 13(S)-HOT; (+)-7-Isojasmonic acid; (+)-7-Isomethyljasmonate; Etherolenic acid; Colnelenic acid; 9(S)-HPOT; 9-Oxononanoic acid; 3,6-Nonadienal; 9,10-EOT; 10-OPDA; 9(S)-HOT; OPC8-CoA; trans-2-Enoyl-OPC8-CoA; 3-Oxo-OPC8-CoA; OPC6-CoA; trans-2-Enoyl-OPC6-CoA; 3-Oxo-OPC6-CoA; OPC4-CoA; trans-2-Enoyl-OPC4-CoA; 3-Oxo-OPC4-CoA; (+)-7-Isojasmonic acid CoA; 2(R)-HPOT; 2(R)-HOT; Heptadecatrienal; Norlinolenic acid; Volicitin; 17-Hydroxylinolenic acid; (3Z)-Hex-3-en-1-yl acetate; 9-Hydroxy-12-oxo-10(E),15(Z)-octadecadienoic acid; 9-Hydroxy-12-oxo-15(Z)-octadecenoic acid
